EMBL GEMs Methylophaga nitratireducenticrescens JAM1: Membrane Lipid Metabolism
Organism: Methylophaga nitratireducenticrescens JAM1
38 reactions and 15 genes.
The model file names no subsystems; reactions are grouped by the subsystem or pathway that their identifiers have in BiGG, VMH, KEGG or MetaCyc, so a group may be only a fragment of its pathway.

- 2 Acetyl-CoA ⇌ Acetoacetyl-CoA + Coenzyme A in the cytosol. Acetyl-CoA C-acetyltransferase (EC 2.3.1.9), no gene assigned.
- Acetyl-CoA + ATP + Bicarbonate → ADP + H+ + Malonyl-CoA + Phosphate in the cytosol. Acetyl-CoA carboxylase (EC 6.4.1.2), encoded by WP_014705362.1 and WP_014705363.1 and WP_014706717.1 and WP_014707374.1.
- Acyl carrier protein + Malonyl-CoA ⇌ Coenzyme A + Malonyl-[acyl-carrier protein] in the cytosol. Malonyl-CoA-ACP transacylase (EC 2.3.1.86), encoded by WP_014707200.1 or (WP_014707198.1 and WP_014707200.1).
- Acetoacetyl-ACP + 14 H+ + 4 Malonyl-[acyl-carrier protein] + 10 Nicotinamide adenine dinucleotide phosphate - reduced → 4 Acyl carrier protein + 4 CO2 + Dodecanoyl-ACP (n-C12:0ACP) + 5 H2O + 10 Nicotinamide adenine dinucleotide phosphate in the cytosol. Fatty acid biosynthesis (n-C12:0), encoded by WP_014706351.1 and WP_014707197.1 and WP_014707199.1 and WP_014707387.1.
- Acyl carrier protein + Acetyl-CoA ⇌ Acetyl-ACP + Coenzyme A in the cytosol. Acetyl-CoA ACP transacylase (EC 2.3.1.86), encoded by WP_014706363.1 or WP_014707201.1 or (WP_014707198.1 and WP_014707201.1).
- Acetyl-ACP + H+ + Malonyl-[acyl-carrier protein] → Acyl carrier protein + Acetoacetyl-ACP + CO2 in the cytosol. Beta-ketoacyl-ACP synthase (EC 2.3.1.86), encoded by WP_014706363.1 or WP_014707197.1.
- Acetoacetyl-ACP + 17 H+ + 5 Malonyl-[acyl-carrier protein] + 12 Nicotinamide adenine dinucleotide phosphate - reduced → 5 Acyl carrier protein + 5 CO2 + 6 H2O + Myristoyl-ACP (n-C14:0ACP) + 12 Nicotinamide adenine dinucleotide phosphate in the cytosol. Fatty acid biosynthesis (n-C14:0), encoded by WP_014706351.1 and WP_014707197.1 and WP_014707199.1 and WP_014707387.1.
- Acetoacetyl-ACP + 20 H+ + 6 Malonyl-[acyl-carrier protein] + 14 Nicotinamide adenine dinucleotide phosphate - reduced → 6 Acyl carrier protein + 6 CO2 + 7 H2O + 14 Nicotinamide adenine dinucleotide phosphate + Palmitoyl-ACP (n-C16:0ACP) in the cytosol. Fatty acid biosynthesis (n-C16:0), encoded by WP_014706351.1 and WP_014707197.1 and WP_014707199.1 and WP_014707387.1.
- Dodecanoyl-ACP (n-C12:0ACP) + 2 H+ + Malonyl-[acyl-carrier protein] + Nicotinamide adenine dinucleotide phosphate - reduced → (R)-3-Hydroxytetradecanoyl-[acyl-carrier protein] + Acyl carrier protein + CO2 + Nicotinamide adenine dinucleotide phosphate in the cytosol. 3-hydroxy-myristoyl-ACP synthesis, encoded by WP_014707197.1 and WP_014707199.1.
- Acetyl-CoA + H+ + Malonyl-[acyl-carrier protein] → Acetoacetyl-ACP + CO2 + Coenzyme A in the cytosol. Beta-ketoacyl-ACP synthase (2) (EC 2.3.1.180), encoded by WP_014707201.1.
- H+ + Malonyl-[acyl-carrier protein] → Acetyl-ACP + CO2 in the cytosol. Malonyl-ACP decarboxylase (EC 4.1.1.87), encoded by WP_014706363.1.
- Dodecanoyl-CoA (n-C12:0CoA) + Flavin adenine dinucleotide oxidized → Trans-Dodec-2-enoyl-CoA + Flavin adenine dinucleotide reduced in the cytosol. Acyl-CoA dehydrogenase (dodecanoyl-CoA) (EC 1.3.99.3), no gene assigned.
- (S)-3-Hydroxydodecanoyl-CoA ⇌ Trans-Dodec-2-enoyl-CoA + H2O in the cytosol. 3-hydroxyacyl-CoA dehydratase (3-hydroxydodecanoyl-CoA) (EC 4.2.1.74), encoded by WP_014706048.1.
- Flavin adenine dinucleotide oxidized + Palmitoyl-CoA (n-C16:0CoA) ⇌ Flavin adenine dinucleotide reduced + Trans-Hexadec-2-enoyl-CoA in the cytosol. Acyl-CoA dehydrogenase (hexadecanoyl-CoA) (EC 1.3.99.3), no gene assigned.
- Hexadecenoyl-CoA (n-C16:1CoA) ⇌ Trans-Hexadec-2-enoyl-CoA in the cytosol. 3-cis-2-trans-enoyl-CoA isomerase (EC 5.3.3.8), encoded by WP_014706048.1 or WP_014707934.1.
- (S)-3-Hydroxyhexadecanoyl-CoA ⇌ H2O + Trans-Hexadec-2-enoyl-CoA in the cytosol. 3-hydroxyacyl-CoA dehydratase (3-hydroxyhexadecanoyl-CoA) (EC 4.2.1.74), encoded by WP_014706048.1.
- Tetradecenoyl-CoA (n-C14:1CoA) ⇌ Trans-Tetradec-2-enoyl-CoA in the cytosol. 3-cis-2-trans-enoyl-CoA isomerase (EC 5.3.3.8), encoded by WP_014706048.1 or WP_014707934.1.
- (S)-3-Hydroxytetradecanoyl-CoA ⇌ H2O + Trans-Tetradec-2-enoyl-CoA in the cytosol. 3-hydroxyacyl-CoA dehydratase (3-hydroxytetradecanoyl-CoA) (EC 4.2.1.74), encoded by WP_014706048.1.
- Octadecenoyl-CoA (n-C18:1CoA) ⇌ Trans-Octadec-2-enoyl-CoA in the cytosol. 3-cis-2-trans-enoyl-CoA isomerase (EC 5.3.3.8), encoded by WP_014706048.1 or WP_014707934.1.
- (S)-3-Hydroxyoctadecanoyl-CoA ⇌ H2O + Trans-Octadec-2-enoyl-CoA in the cytosol. 3-hydroxyacyl-CoA dehydratase (3-hydroxyoctadecanoyl-CoA) (EC 4.2.1.134), encoded by WP_014706048.1.
- (S)-3-Hydroxybutanoyl-CoA ⇌ Crotonoyl-CoA + H2O in the cytosol. 3-hydroxyacyl-CoA dehydratase (3-hydroxybutanoyl-CoA) (EC 4.2.1.55), encoded by WP_014706048.1.
- (S)-3-Hydroxybutanoyl-CoA + Nicotinamide adenine dinucleotide → Acetoacetyl-CoA + H+ + Nicotinamide adenine dinucleotide - reduced in the cytosol. 3-hydroxyacyl-CoA dehydrogenase (acetoacetyl-CoA) (EC 1.1.1.35), encoded by WP_014706048.1 or WP_014707934.1.
- (S)-3-Hydroxydodecanoyl-CoA + Nicotinamide adenine dinucleotide → 3-Oxododecanoyl-CoA + H+ + Nicotinamide adenine dinucleotide - reduced in the cytosol. 3-hydroxyacyl-CoA dehydrogenase (3-oxododecanoyl-CoA) (EC 1.1.1.35), encoded by WP_014706048.1 or WP_014707934.1.
- (S)-3-Hydroxytetradecanoyl-CoA + Nicotinamide adenine dinucleotide → 3-Oxotetradecanoyl-CoA + H+ + Nicotinamide adenine dinucleotide - reduced in the cytosol. 3-hydroxyacyl-CoA dehydrogenase (3-oxotetradecanoyl-CoA) (EC 1.1.1.35), encoded by WP_014706048.1 or WP_014707934.1.
- H2O + 0.02 CDPdiacylglycerol (E coli) → CMP + 2 H+ + 0.02 Phosphatidate (E.coli) in the cytosol. CDP-Diacylglycerol pyrophostatase (Ecoli), no gene assigned.
- CTP + H+ + 0.02 Phosphatidate (E.coli) ⇌ Diphosphate + 0.02 CDPdiacylglycerol (E coli) in the cytosol. CDP-Diacylglycerol synthetase (Ecoli), encoded by WP_014706345.1.
- (S)-3-Hydroxyhexanoyl-CoA ⇌ H2O + Trans-Hex-2-enoyl-CoA in the cytosol. 3-hydroxyacyl-CoA dehydratase (3-hydroxyhexanoyl-CoA) (EC 4.2.1.74), encoded by WP_014706048.1.
- (S)-3-Hydroxydecanoyl-CoA ⇌ Trans-Dec-2-enoyl-CoA + H2O in the cytosol. 3-hydroxyacyl-CoA dehydratase (3-hydroxydecanoyl-CoA) (EC 4.2.1.74), encoded by WP_014706048.1.
- 3-Oxohexanoyl-CoA + H+ + Nicotinamide adenine dinucleotide - reduced ⇌ (S)-3-Hydroxyhexanoyl-CoA + Nicotinamide adenine dinucleotide in the cytosol. 3-hydroxyacyl-CoA dehydrogenase (3-oxohexanoyl-CoA) (EC 1.1.1.35), no gene assigned.
- (S)-3-Hydroxyhexanoyl-CoA + Nicotinamide adenine dinucleotide → 3-Oxohexanoyl-CoA + H+ + Nicotinamide adenine dinucleotide - reduced in the cytosol. 3-hydroxyacyl-CoA dehydrogenase (3-oxohexanoyl-CoA) (EC 1.1.1.35), encoded by WP_014706048.1 or WP_014707934.1.
- 3-Oxooctanoyl-CoA + H+ + Nicotinamide adenine dinucleotide - reduced ⇌ (S)-3-Hydroxyoctanoyl-CoA + Nicotinamide adenine dinucleotide in the cytosol. 3-hydroxyacyl-CoA dehydrogenase (3-oxooctanoyl-CoA) (EC 1.1.1.35), no gene assigned.
- (S)-3-Hydroxyoctanoyl-CoA + Nicotinamide adenine dinucleotide → 3-Oxooctanoyl-CoA + H+ + Nicotinamide adenine dinucleotide - reduced in the cytosol. 3-hydroxyacyl-CoA dehydrogenase (3-oxooctanoyl-CoA) (EC 1.1.1.35), encoded by WP_014706048.1 or WP_014707934.1.
- 3-Oxodecanoyl-CoA + H+ + Nicotinamide adenine dinucleotide - reduced ⇌ (S)-3-Hydroxydecanoyl-CoA + Nicotinamide adenine dinucleotide in the cytosol. 3-hydroxyacyl-CoA dehydrogenase (3-oxodecanoyl-CoA) (EC 1.1.1.35), no gene assigned.
- (S)-3-Hydroxydecanoyl-CoA + Nicotinamide adenine dinucleotide → 3-Oxodecanoyl-CoA + H+ + Nicotinamide adenine dinucleotide - reduced in the cytosol. 3-hydroxyacyl-CoA dehydrogenase (3-oxodecanoyl-CoA) (EC 1.1.1.35), encoded by WP_014706048.1 or WP_014707934.1.
- 3-Oxohexadecanoyl-CoA + H+ + Nicotinamide adenine dinucleotide - reduced ⇌ (S)-3-Hydroxyhexadecanoyl-CoA + Nicotinamide adenine dinucleotide in the cytosol. 3-hydroxyacyl-CoA dehydrogenase (3-oxohexadecanoyl-CoA) (EC 1.1.1.35), no gene assigned.
- (S)-3-Hydroxyhexadecanoyl-CoA + Nicotinamide adenine dinucleotide → 3-Oxohexadecanoyl-CoA + H+ + Nicotinamide adenine dinucleotide - reduced in the cytosol. 3-hydroxyacyl-CoA dehydrogenase (3-oxohexadecanoyl-CoA) (EC 1.1.1.35), encoded by WP_014706048.1 or WP_014707934.1.
- 3-Oxooctadecanoyl-CoA + H+ + Nicotinamide adenine dinucleotide - reduced ⇌ (S)-3-Hydroxyoctadecanoyl-CoA + Nicotinamide adenine dinucleotide in the cytosol. 3-hydroxyacyl-CoA dehydrogenase (3-oxooctadecanoyl-CoA), peroxisomal (EC 1.1.1.35), no gene assigned.
- (S)-3-Hydroxyoctadecanoyl-CoA + Nicotinamide adenine dinucleotide → 3-Oxooctadecanoyl-CoA + H+ + Nicotinamide adenine dinucleotide - reduced in the cytosol. 3-hydroxyacyl-CoA dehydrogenase (3-oxooctadecanoyl-CoA) (EC 1.1.1.35), encoded by WP_014706048.1 or WP_014707934.1.